Lipopolysaccharide biosynthesis in Bacteroides luti

Class: Bacterial outer membrane biogenesis. Proteins placed by automatic annotation (unreviewed entries).

Member: 3-deoxy-8-phosphooctulonate synthase (EC 2.5.1.55). Genes: SAMN05444405_1107 (A0A1M5CDY1)
  D-arabinose 5-phosphate + phosphoenolpyruvate + H2O = 3-deoxy-alpha-D-manno-2-octulosonate-8-phosphate + phosphate [RHEA:14053]
